4 hydroxyphenylacetate catabolism in Arsenicicoccus bolidensis DSM 15745
Subsystem of EMBL GEMs Arsenicicoccus bolidensis DSM 15745, a genome-scale metabolic model of Arsenicicoccus bolidensis DSM 15745. It holds 6 reactions and 4 genes.
The model file names no subsystems; reactions are grouped by the subsystem or pathway that their identifiers have in BiGG, VMH, KEGG or MetaCyc, so a group may be only a fragment of its pathway.

- FADH2 + O2 + 4-Hydroxyphenylacetate -> FAD + H2O + 3-4-Dihydroxyphenylacetate in the cytosol. 4 hydroxyphenylacetate 3 monooxygenase FADH2 (EC 1.14.14.9), encoded by WP_029210803.1.
- O2 + 3-4-Dihydroxyphenylacetate -> H+ + 2-Hydroxy-5-carboxymethylmuconate-Semialdehyde in the cytosol. 3 4 dihydroxyphenylacetate 2 3 dioxygenase (EC 1.13.11.15), no gene assigned.
- H+ + NADH + O2 + 4-Hydroxyphenylacetate -> H2O + NAD+ + 3-4-Dihydroxyphenylacetate in the cytosol. 4 hydroxyphenylacetate 3 monooxygenase nadh (EC 1.14.14.9), encoded by WP_029210801.1 or WP_029210803.1.
- H+ + 5-Carboxy-2-oxohept-3-enedioate -> CO2 + 2-Hydroxyhepta-2-4-dienedioate in the cytosol. 5 carboxy 2 oxohept 3 enedioate decarboxylation, encoded by WP_019287810.1 or WP_029211075.1.
- H2O + 2-Hydroxyhepta-2-4-dienedioate -> 4-Hydroxy-2-ketopimelate in the cytosol. 2hh24dd hydratase, no gene assigned.
- 4-Hydroxy-2-ketopimelate -> Pyruvate + Succinic semialdehyde in the cytosol. 4h2kpi Lyase (EC 4.1.2.52), no gene assigned.